Pyruvate metabolism in Granulicella rosea DSM 18704
Subsystem of EMBL GEMs Granulicella rosea DSM 18704, a genome-scale metabolic model of Granulicella rosea DSM 18704. It holds 6 reactions and 5 genes.
The model file names no subsystems; reactions are grouped by the subsystem or pathway that their identifiers have in BiGG, VMH, KEGG or MetaCyc, so a group may be only a fragment of its pathway.

1. Acetate kinase (ACKr), EC 2.7.2.15
   Acetate + ATP ⇌ Acetyl phosphate + ADP  (cytosol)
   Genes: WP_089409675.1

2. Acetyl-CoA synthetase (ACS), EC 6.2.1.1
   Acetate + ATP + Coenzyme A → Acetyl-CoA + AMP + Diphosphate  (cytosol)
   Genes: WP_089408149.1

3. Lactate racemase (LacR), EC 5.1.2.1
   L-Lactate ⇌ D-Lactate  (cytosol)
   Genes: WP_089409997.1

4. D-Lactaldehyde NAD+ oxidoreductase (glutathione-formylating) (LALDO)
   Reduced glutathione + D-Lactaldehyde + Nicotinamide adenine dinucleotide ⇌ H+ + (R)-S-Lactoylglutathione + Nicotinamide adenine dinucleotide - reduced  (cytosol)
   Genes: WP_089407174.1

5. Alcohol dehydrogenase  reverse rxn  acetaldehyde   ethanol (ALCD2ir), EC 1.1.1.71
   Acetaldehyde + H+ + Nicotinamide adenine dinucleotide - reduced → Ethanol + Nicotinamide adenine dinucleotide  (cytosol)
   Genes: WP_089407573.1

6. Alcohol dehydrogenase (ethanol) (ALCD2x), EC 1.1.1.71
   Ethanol + Nicotinamide adenine dinucleotide ⇌ Acetaldehyde + H+ + Nicotinamide adenine dinucleotide - reduced  (cytosol)
   Genes: WP_089407573.1